Fatty acid biosynthesis in Bordetella genomosp. 5

Class: Lipid metabolism. Proteins placed by automatic annotation (unreviewed entries).

Member: enoyl-[acyl-carrier-protein] reductase (NADH) (EC 1.3.1.9). Genes: CAL25_20820 (A0A261T8V9)
  a 2,3-saturated acyl-[ACP] + NAD(+) = a (2E)-enoyl-[ACP] + NADH + H(+) [RHEA:10240]
Member: enoyl-[acyl-carrier-protein] reductase (NADH) (EC 1.3.1.9); trans-2-enoyl-CoA reductase (NAD(+)) (EC 1.3.1.44). Genes: fabV (CAL25_10110, A0A261TRG7)
  a 2,3-saturated acyl-[ACP] + NAD(+) = a (2E)-enoyl-[ACP] + NADH + H(+) [RHEA:10240]
  a 2,3-saturated acyl-CoA + NAD(+) = a (2E)-enoyl-CoA + NADH + H(+) [RHEA:18177]
Member: beta-ketoacyl-[acyl-carrier-protein] synthase III (EC 2.3.1.180). Genes: fabH (CAL25_04725, A0A261TZE0)
  malonyl-[ACP] + acetyl-CoA + H(+) = 3-oxobutanoyl-[ACP] + CO2 + CoA [RHEA:12080]
Member: 3-oxoacyl-[acyl-carrier-protein] reductase (EC 1.1.1.100). Genes: fabG (CAL25_04735, A0A261TXW2)
  a (3R)-hydroxyacyl-[ACP] + NADP(+) = a 3-oxoacyl-[ACP] + NADPH + H(+) [RHEA:17397]
Member: beta-ketoacyl-[acyl-carrier-protein] synthase I (EC 2.3.1.41); beta-ketoacyl-[acyl-carrier-protein] synthase II (EC 2.3.1.179). Genes: CAL25_04745 (A0A261TXW9)
  a fatty acyl-[ACP] + malonyl-[ACP] + H(+) = a 3-oxoacyl-[ACP] + holo-[ACP] + CO2 [RHEA:22836]
  (9Z)-hexadecenoyl-[ACP] + malonyl-[ACP] + H(+) = 3-oxo-(11Z)-octadecenoyl-[ACP] + holo-[ACP] + CO2 [RHEA:55040]
Other members. Genes: acpP (CAL25_04740, A0A261TYR6), CAL25_03735 (A0A261U0N4)
